D-ribose degradation in Succinatimonas hippei YIT 12066

Class: Carbohydrate metabolism. Proteins placed by automatic annotation (unreviewed entries).

Sub-pathway: D-ribose 5-phosphate from beta-D-ribopyranose
Step 2 of 2: ribokinase (EC 2.7.1.15). Genes: rbsK (HMPREF9444_01041, E8LK04), rbsK (HMPREF9444_02014, E8LMM0)
  D-ribose + ATP = D-ribose 5-phosphate + ADP + H(+) [RHEA:13697]
